Organism: Mus musculus (translated from human by orthology)
Evidence: text mining, prediction, high-throughput screens or automatic expansion of pathway diagrams; not curated as such by hand

Text-mined or predicted regulation:
Erbb3 (Receptor tyrosine-protein kinase erbB-3) acts on [this gene product] [NetworKIN; PMID 17570479]
Pitx2 (Pituitary homeobox 2) induces transcription of [this gene product] [ExTRI; PMID 8027069]
Transcription factors without a cited paper, each regulates transcription of [this gene product]: Ctcf, E2f4, Ets1, Foxa1, Sox2, Stat1, Tfap2c [PAZAR, DoRothEA confidence D]
Phosphorylation at Tyr309 by Erbb3 [KEA; PMID 17570479]

Target: Twf1
Identifier: Q91YR1
Protein name: Twinfilin-1